Organism: Brucella tritici. Proteins placed by automatic annotation (unreviewed entries).

Sub-pathway: IMP from hypoxanthine
Step 1 of 1: hypoxanthine phosphoribosyltransferase (EC 2.4.2.8). Genes: hpt (F9K91_20185, A0A6L3YXS6)
  GMP + diphosphate = guanine + 5-phospho-alpha-D-ribose 1-diphosphate [RHEA:25424]
  IMP + diphosphate = hypoxanthine + 5-phospho-alpha-D-ribose 1-diphosphate [RHEA:17973]

Pathway: IMP biosynthesis via salvage pathway (purine metabolism) in Brucella tritici.
